Cellular respiration > tricarboxylic acid cycle > 2-oxoglutarate dehydrogenase complex > dihydrolipoamide dehydrogenase component E3
Aegilops tauschii, MapMan bin assignment (PLAZA 5.0)

Identifier: 2.3.4.3
Parent bin: Cellular respiration > tricarboxylic acid cycle > 2-oxoglutarate dehydrogenase complex

Genes assigned to this bin (2):
- AET1Gv20166100
- AET1Gv20268300
